# Solute transport > carrier-mediated transport > DMT superfamily > NST-TPT group > phosphometabolite transporter (KVAG)

Organism: Brassica oleracea
Source: MapMan bin assignment (PLAZA 5.0)

Genes assigned to this bin (2):
- BolC6t40182H
- BolC8t49754H

Identifier: 24.2.1.1.2
Parent bin: Solute transport > carrier-mediated transport > DMT superfamily > NST-TPT group
